Inositol phosphate metabolism - Thalassomonas actiniarum
KEGG pathway tact00562
Organism: Thalassomonas actiniarum (Prokaryotes > Bacteria > other Gammaproteobacteria > Thalassomonas)
Projected from a reference pathway through KEGG orthologs, so not all of it need apply to this organism.
Class: Metabolism > Carbohydrate metabolism

Reactions:
1D-myo-Inositol 3-phosphate => myo-Inositol. 1D-myo-Inositol 3-phosphate + H2O <=> myo-Inositol + Orthophosphate (R01187, EC 3.1.3.25). Catalysed by myo-inositol-1(or 4)-monophosphatase: suhB (SG35_006495).
Inositol 1-phosphate => myo-Inositol. Inositol 1-phosphate + H2O <=> myo-Inositol + Orthophosphate (R01185, EC 3.1.3.25). Catalysed by myo-inositol-1(or 4)-monophosphatase: suhB.
3-Oxopropanoate => Acetyl-CoA. 3-Oxopropanoate + CoA + NAD+ <=> Acetyl-CoA + CO2 + NADH + H+ (R00705, EC 1.2.1.18, 1.2.1.27). Catalysed by malonate-semialdehyde dehydrogenase (acetylating) / methylmalonate-semialdehyde dehydrogenase: SG35_021185.
3-Oxopropanoate => Acetyl-CoA. 3-Oxopropanoate + CoA + NADP+ <=> Acetyl-CoA + CO2 + NADPH + H+ (R00706, EC 1.2.1.18). Catalysed by malonate-semialdehyde dehydrogenase (acetylating) / methylmalonate-semialdehyde dehydrogenase: SG35_021185.
Glycerone phosphate => D-Glyceraldehyde 3-phosphate. D-Glyceraldehyde 3-phosphate <=> Glycerone phosphate (R01015, EC 5.3.1.1). Catalysed by triosephosphate isomerase (TIM): SG35_011690.
myo-Inositol 4-phosphate => myo-Inositol. myo-Inositol 4-phosphate + H2O <=> myo-Inositol + Orthophosphate (R01186, EC 3.1.3.25). Catalysed by myo-inositol-1(or 4)-monophosphatase: suhB.
